Spermidine biosynthesis in Exiguobacterium oxidotolerans

Class: Amine and polyamine biosynthesis. Proteins placed by automatic annotation (unreviewed entries).

Sub-pathway: spermidine from putrescine
Step 1 of 1: spermidine synthase (EC 2.5.1.16). Genes: speE (EXIGUO9Y_380058, A0A653IGX7)
  S-adenosyl 3-(methylsulfanyl)propylamine + putrescine = S-methyl-5'-thioadenosine + spermidine + H(+) [RHEA:12721]
